Organism: Vibrio ichthyoenteri ATCC 700023. Proteins placed by automatic annotation (unreviewed entries).

Sub-pathway: carbamoyl phosphate from L-arginine
Step 1 of 2: arginine deiminase (EC 3.5.3.6). Genes: arcA (VII00023_16986, F9S1J2)
  L-arginine + H2O = L-citrulline + NH4(+) [RHEA:19597]

Pathway: L-arginine degradation via ADI pathway (amino-acid degradation) in Vibrio ichthyoenteri ATCC 700023.
